Alpha-ribazole biosynthesis in Massilia cavernae

Class: Nucleoside biosynthesis. Proteins placed by automatic annotation (unreviewed entries).

Sub-pathway: alpha-ribazole from 5,6-dimethylbenzimidazole
Step 1 of 2: nicotinate-nucleotide--dimethylbenzimidazole phosphoribosyltransferase (EC 2.4.2.21). Genes: cobT (D3872_16050, A0A418XQK8)
  5,6-dimethylbenzimidazole + nicotinate beta-D-ribonucleotide = alpha-ribazole 5'-phosphate + nicotinate + H(+) [RHEA:11196]
